One subsystem of EMBL GEMs Aeribacillus pallidus 8m3, a genome-scale metabolic model of Aeribacillus pallidus 8m3: 6 reactions and 7 genes.
The model file names no subsystems; reactions are grouped by the subsystem or pathway that their identifiers have in BiGG, VMH, KEGG or MetaCyc, so a group may be only a fragment of its pathway.

1. 4 hydroxyphenylacetate 3 monooxygenase FADH2, EC 1.14.14.9
   Flavin adenine dinucleotide reduced + O2 + 4-Hydroxyphenylacetate → Flavin adenine dinucleotide oxidized + H2O + 3-4-Dihydroxyphenylacetate  (cytosol)
   Genes: WP_063389615.1

2. 3 4 dihydroxyphenylacetate 2 3 dioxygenase, EC 1.13.11.15
   O2 + 3-4-Dihydroxyphenylacetate → H+ + 2-Hydroxy-5-carboxymethylmuconate-Semialdehyde  (cytosol)
   Genes: WP_063388386.1

3. 4 carboxy 2 hydroxymuconate 6 semialdehyde dehydrogenase, EC 1.2.1.60
   H2O + Nicotinamide adenine dinucleotide + 2-Hydroxy-5-carboxymethylmuconate-Semialdehyde → 2 H+ + Nicotinamide adenine dinucleotide - reduced + 5-Carboxymethyl-2-hydroxymuconate  (cytosol)
   Genes: WP_063388847.1

4. 5 carboxymethyl 2 hydroxymuconate delta isomerase, EC 5.3.3.10
   5-Carboxymethyl-2-hydroxymuconate → 5-Carboxy-2-oxohept-3-enedioate  (cytosol)
   Genes: WP_063388848.1

5. 5 carboxy 2 oxohept 3 enedioate decarboxylation
   H+ + 5-Carboxy-2-oxohept-3-enedioate → CO2 + 2-Hydroxyhepta-2-4-dienedioate  (cytosol)
   Genes: WP_063388849.1 or WP_063388850.1

6. 4 hydroxyphenylacetate 3 monooxygenase nadh, EC 1.14.14.9
   H+ + Nicotinamide adenine dinucleotide - reduced + O2 + 4-Hydroxyphenylacetate → H2O + Nicotinamide adenine dinucleotide + 3-4-Dihydroxyphenylacetate  (cytosol)
   Genes: WP_063389615.1 or WP_063389616.1 or (WP_063389615.1 and WP_063389616.1)

Subsystem: 4 hydroxyphenylacetate catabolism